Proline biosynthesis V (from arginine)

Organism: Cajanus cajan
Source: Plant Reactome R-CCA-1119318; GO: L-proline biosynthetic process (GO:0055129)

Inferred computationally, by protein orthology, from the curated rice pathway; names of forms and residue numbers follow that pathway's proteins.

Part of: Amino acid biosynthesis

Steps (the source gives no order):

(1) ornithine aminotransferase
L-Orn + 2OG → L-Glu5S + L-Glu
Location: cytosol
Enzyme or catalyst: C.cajan_37664, L-ornithine transaminase activity (EC 2.6.1.13)
Where:
  L-Orn = L-ornithinium(1+)
  2OG = 2-oxoglutarate(2-)
  L-Glu5S = L-glutamic 5-semialdehyde zwitterion
  L-Glu = L-glutamate(1-)
Follows, from another pathway: arginase (in Citrulline biosynthesis); glutamate-5-semialdehyde dehydrogenase (in Citrulline biosynthesis)

(2) pyrroline-5-carboxylate reductase
1PYR-5COOH + NAD(P)H + H+ → L-Pro + NAD(P)+
Location: cytosol
Enzyme or catalyst: C.cajan_30160, pyrroline-5-carboxylate reductase activity (EC 1.5.1.2)
Where:
  1PYR-5COOH = (S)-1-pyrroline-5-carboxylate
  NAD(P)H = any of NADH, NADPH
  L-Pro = L-proline zwitterion
  NAD(P)+ = any of NAD+, NADP+

Members (2): C.cajan_30160, C.cajan_37664